# Cellular respiration > oxidative phosphorylation > ATP synthase complex > peripheral MF1 subcomplex

Organism: Calamus simplicifolius
Source: MapMan bin assignment (PLAZA 5.0)

Cellular respiration > oxidative phosphorylation > ATP synthase complex > peripheral MF1 subcomplex > subunit alpha (2):
CALSI_Maker00035631, CALSI_Maker00047584

Cellular respiration > oxidative phosphorylation > ATP synthase complex > peripheral MF1 subcomplex > subunit beta (3):
CALSI_Maker00050256, CALSI_Maker00049486, CALSI_Maker00042082

Cellular respiration > oxidative phosphorylation > ATP synthase complex > peripheral MF1 subcomplex > subunit gamma (1):
CALSI_Maker00048916

Cellular respiration > oxidative phosphorylation > ATP synthase complex > peripheral MF1 subcomplex > subunit delta/OSCP (1):
CALSI_Maker00037044

Cellular respiration > oxidative phosphorylation > ATP synthase complex > peripheral MF1 subcomplex > subunit delta_ (2):
CALSI_Maker00022673, CALSI_Maker00042987

Identifier: 2.4.6.2
Parent bin: Cellular respiration > oxidative phosphorylation > ATP synthase complex
Child terms with annotated genes: Cellular respiration > oxidative phosphorylation > ATP synthase complex > peripheral MF1 subcomplex > subunit alpha (2); Cellular respiration > oxidative phosphorylation > ATP synthase complex > peripheral MF1 subcomplex > subunit beta (3); Cellular respiration > oxidative phosphorylation > ATP synthase complex > peripheral MF1 subcomplex > subunit gamma (1); Cellular respiration > oxidative phosphorylation > ATP synthase complex > peripheral MF1 subcomplex > subunit delta/OSCP (1); Cellular respiration > oxidative phosphorylation > ATP synthase complex > peripheral MF1 subcomplex > subunit delta_ (2)
